A KEGG organism pathway
Organism: Corvus cornix (hooded crow) (Eukaryotes > Animals > Birds > Passeriformes)
Projected from a reference pathway through KEGG orthologs, so not all of it need apply to this organism.

Genes
* PSMD3 (104697732): 26S proteasome non-ATPase regulatory subunit 3 [K03033]
* PSMD9 (104688695): 26S proteasome non-ATPase regulatory subunit 9 [K06693]
* PSMD12 (104696034): 26S proteasome non-ATPase regulatory subunit 12 [K03035]
* PSMD11 (104698541): 26S proteasome non-ATPase regulatory subunit 11 [K03036]
* PSMD6 (104683347): 26S proteasome non-ATPase regulatory subunit 6 [K03037]
* PSMD7 (104691955): 26S proteasome non-ATPase regulatory subunit 7 [K03038]
* PSMD13 (104684543): 26S proteasome non-ATPase regulatory subunit 13 [K03039]
* PSMD14 (104693930): 26S proteasome non-ATPase regulatory subunit 14 [K03030]
* PSMD8 (120412111): LOW QUALITY PROTEIN: 26S proteasome non-ATPase regulatory subunit 8 [K03031]
* SEM1 (104689158): 26S proteasome complex subunit SEM1 [K10881]
* PSMD2 (104687980): 26S proteasome non-ATPase regulatory subunit 2 [K03028]
* PSMD1 (104688127): 26S proteasome non-ATPase regulatory subunit 1 [K03032]
* ADRM1 (104687640): proteasomal ubiquitin receptor ADRM1 isoform X1 [K06691]
* PSMC2 (104686929): 26S proteasome regulatory subunit 7 [K03061]
* PSMC1 (104685946): 26S proteasome regulatory subunit 4 [K03062]
* PSMC5 (104698506): 26S proteasome regulatory subunit 8 [K03066]
* PSMC6 (104695907): 26S proteasome regulatory subunit 10B [K03064]
* PSMC3 (104697590): 26S proteasome regulatory subunit 6A [K03065]
* PSME3 (104697824): proteasome activator complex subunit 3 [K06698]
* PSME4 (104691489): proteasome activator complex subunit 4 [K06699]
* PSMA6 (104684771): proteasome subunit alpha type-6 [K02730; EC 3.4.25.1]
* PSMA2 (104689260): proteasome subunit alpha type-2 [K02726; EC 3.4.25.1]
* PSMA4 (104697459): proteasome subunit alpha type-4 [K02728; EC 3.4.25.1]
* PSMA7 (104687812): proteasome subunit alpha type-7 [K02731; EC 3.4.25.1]
* PSMA5 (104692442): proteasome subunit alpha type-5 [K02729; EC 3.4.25.1]
* PSMA1 (104687806): proteasome subunit alpha type-1 [K02725; EC 3.4.25.1]
* PSMA3 (104687435): proteasome subunit alpha type-3 isoform X1 [K02727; EC 3.4.25.1]
* PSMB6 (120412127): LOW QUALITY PROTEIN: proteasome subunit beta type-6 [K02738; EC 3.4.25.1]
* PSMB7 (104688386): LOW QUALITY PROTEIN: proteasome subunit beta type-7 [K02739; EC 3.4.25.1]
* PSMB3 (104684184): proteasome subunit beta type-3 [K02735; EC 3.4.25.1]
* PSMB1 (104684322): proteasome subunit beta type-1 [K02732; EC 3.4.25.1]
* IFNG (104698369): interferon gamma [K04687]
* PSMF1 (104687832): proteasome inhibitor PI31 subunit [K06700]
* POMP (104689988): proteasome maturation protein [K11599]

Name of this pathway: Proteasome - Corvus cornix (hooded crow)
KEGG pathway ccw03050
Class: Genetic Information Processing > Folding, sorting and degradation
